Reactions with no subsystem in Thermosinus carboxydivorans Nor1
Subsystem of EMBL GEMs Thermosinus carboxydivorans Nor1, a genome-scale metabolic model of Thermosinus carboxydivorans Nor1. It holds 22 reactions and 18 genes.

reaction | equation | compartment | EC | gene rule | PMID
ALCD4y: Alcohol dehydrogenase (butanol) NADP depnedent | NADP+ + Butanol -> Butanal + H+ + NADPH | cytosol | 1.1.1, 1.1.1.-, 1.1.1.1 | WP_007288659.1 | -
ASR2: Arsenate reductase (thioredoxin) | Arsenate + Reduced thioredoxin -> Arsenite + H2O + Oxidized thioredoxin | cytosol | 1.20.4.4 | - | -
CYSTAi: Cysteine transaminase irreversible | L-Glutamate + Mercaptopyruvate -> 2-Oxoglutarate + L-Cysteine | cytosol | 2.6.1.3 | - | -
CYSLY3: Cysteine lyase (nadph) | L-Cysteine + H+ + NADPH -> L-Alanine + Hydrogen sulfide + NADP+ | cytosol | - | WP_007290033.1 | -
Growth: Biomass reaction | 0.000215957 10-Formyltetrahydrofolate + 0.497466 L-Alanine + 0.000215957 S-Adenosyl-L-methionine + 0.286451 L-Arginine + 0.233442 L-Asparagine + 0.233442 L-Aspartate + 52.4155 ATP + 0.00504062 Calcium + 0.00504062 Chloride + 0.000557809 CoA + 9.68419e-05 Co2+ + 0.129292 CTP + 0.000686609 Cu2+ + 0.0886878 L-Cysteine + 0.0253397 DATP + 0.0261638 DCTP + 0.0261638 DGTP + 0.0253397 DTTP + 0.000215957 FAD + 0.00650293 Fe2+ + 0.00756142 Fe3+ + 0.254849 L-Glutamine + 0.254849 L-Glutamate + 0.59329 Glycine + 0.208303 GTP + 47.0666 H2O + 0.0917461 L-Histidine + 0.281354 L-Isoleucine + 0.189029 Potassium + 0.436303 L-Leucine + 0.332324 L-Lysine + 0.148832 L-Methionine + 0.00840103 Magnesium + 0.000215957 5,10-Methylenetetrahydrofolate + 0.000669178 Mn2+ + 9.68419e-05 Menaquinol 8 + 0.00177318 NAD+ + 0.000432883 NADP+ + 0.179414 L-Phenylalanine + 0.214074 L-Proline + 0.000215957 Pyridoxal 5'-phosphate + 0.000215957 Riboflavin + 0.208977 L-Serine + 0.004201 Sulfate + 0.000215957 5,6,7,8-Tetrahydrofolate + 0.000215957 Thiamine diphosphate + 0.245675 L-Threonine + 0.0550478 L-Tryptophan + 0.133541 L-Tyrosine + 0.0968419 Undecaprenyl-diphospho-N-acetylmuramoyl-(N-acetylglucosamine)-L-ala-D-glu-meso-2,6-diaminopimeloyl-D-ala-D-ala + 0.139553 UTP + 0.409798 L-Valine + 0.000330231 Zinc -> 52.2462 ADP + 52.2462 H+ + 52.242 Phosphate + 0.749462 Diphosphate | cytosol | - | - | -
SCYSSL_1: SCYSSL | 2 Reduced glutathione + S-Sulfo-L-cysteine <-> L-Cysteine + Oxidized glutathione + H+ + Sulfite | cytosol | - | - | -
ECOAH5_2: 3 hydroxyacyl CoA dehydratase  3 hydroxydodecanoyl CoA | (S)-3-Hydroxydodecanoyl-CoA <-> H2O + Trans Dodec 2 enoyl CoA | cytosol | - | - | -
HACD1_2: 3 hydroxyacyl CoA dehydrogenase  acetoacetyl CoA | Acetoacetyl-CoA + H+ + NADH <-> NAD+ + S 3 Hydroxybutyryl CoA | cytosol | - | WP_007288947.1 | -
ECOAH1_2: 3 hydroxyacyl CoA dehydratase  3 hydroxybutanoyl CoA | S 3 Hydroxybutyryl CoA <-> Crotonoyl-CoA + H2O | cytosol | - | - | -
ICH: IMP cyclohydrolase | 5-Formamido-1-(5-phospho-D-ribosyl)imidazole-4-carboxamide -> H2O + IMP | cytosol | 3.5.4.10 | WP_007290119.1 | -
KARA1i: Acetohydroxy acid isomeroreductase | (S)-2-Acetolactate + H+ + NADPH -> (R)-2,3-Dihydroxy-3-methylbutanoate + NADP+ | cytosol | 1.1.1.86 | WP_007288992.1 | -
NCTPPRT: Nicotinate phosphoribosyltransferase | Nicotinate D-ribonucleotide + Diphosphate <-> H+ + Nicotinate + 5-Phospho-alpha-D-ribose 1-diphosphate | cytosol | - | WP_007288455.1 | -
NOX: NADH oxidase | H+ + NADH + O2 -> Hydrogen peroxide + NAD+ | cytosol | 1.6.3.3 | WP_007289758.1 and WP_007289759.1 | -
OP4ENH3 | H2O + 2-Oxopent-4-enoate -> 4-Hydroxy-2-oxopentanoate | cytosol | 4.2.1.80 | WP_007288711.1 | -
HOPNTAL3 | 4-Hydroxy-2-oxopentanoate -> Acetaldehyde + Pyruvate | cytosol | 4.1.3.39 | WP_007288713.1 | -
ALCD2yi: Alcohol dehydrogenase (ethanol, NADP) | Acetaldehyde + H+ + NADPH -> Ethanol + NADP+ | cytosol | 1.1.1.71 | WP_007290608.1 | -
AOR_CL: Acetaldehyde:ferredoxin oxidoreductase | Acetaldehyde + H2O + Ferredoxin (oxidized form 4:2) -> Acetate + 3 H+ + Ferredoxin (reduced form 4:2) | cytosol | - | WP_007288837.1 | -
FRNDPR2r_1: Ferredoxin : nadp reductase | H+ + NADH + 2 NADP+ + Ferredoxin (reduced form 4:2) -> NAD+ + 2 NADPH + Ferredoxin (oxidized form 4:2) | cytosol | - | WP_083795439.1 | -
CPPPGOAN2_1: Oxygen Independent coproporphyrinogen-III oxidase | 2 S-Adenosyl-L-methionine + Coproporphyrinogen III + 2 NADPH + 2 Ferredoxin (oxidized form 4:2) -> 2 CO2 + 2 5'-Deoxyadenosine + 2 H+ + 2 L-Methionine + 2 NADP+ + Protoporphyrinogen IX + 2 Ferredoxin (reduced form 4:2) | cytosol | - | WP_007289465.1 | -
POR_2: Pyruvate synthase | CoA + Pyruvate + Ferredoxin (oxidized form 4:2) <-> Acetyl-CoA + CO2 + H+ + Ferredoxin (reduced form 4:2) | cytosol | - | WP_007288938.1 | -
PGK_1: Phosphoglycerate kinase | 3-Phospho-D-glyceroyl phosphate + ADP <-> 3-Phospho-D-glycerate + ATP | cytosol | - | WP_007290066.1 | -
PGM_1: Phosphoglycerate mutase | 3-Phospho-D-glycerate <-> D-Glycerate 2-phosphate | cytosol | 5.4.2.12 | WP_007289070.1 or WP_007290064.1 | -

Genes: WP_007290608.1, WP_007288659.1, WP_007288837.1, WP_007289465.1, WP_007290033.1, WP_083795439.1, WP_007288947.1, WP_007288713.1, WP_007290119.1, WP_007288992.1, WP_007288455.1, WP_007289758.1, WP_007289759.1, WP_007288711.1, WP_007290066.1, WP_007289070.1, WP_007290064.1, WP_007288938.1